Organism: Schumannella luteola. Proteins placed by automatic annotation (unreviewed entries).

Sub-pathway: CDP-diacylglycerol from sn-glycerol 3-phosphate
Step 3 of 3: phosphatidate cytidylyltransferase (EC 2.7.7.41). Genes: BJ979_001654 (A0A852YIS9)
  a 1,2-diacyl-sn-glycero-3-phosphate + CTP + H(+) = a CDP-1,2-diacyl-sn-glycerol + diphosphate [RHEA:16229]

Pathway: CDP-diacylglycerol biosynthesis (phospholipid metabolism) in Schumannella luteola.
